Glutathione redox reactions II

Organism: Oryza minuta
Source: Plant Reactome R-OMI-1119298

Inferred computationally, by protein orthology, from the curated rice pathway; names of forms and residue numbers follow that pathway's proteins.

Part of: Cofactor biosyntheses

Steps:

Step 1: Glutathione-disulfide reductase
Inputs: GSSG + NADPH + H+
Outputs: 2 GSH + NADP+
Compartment: cytosol
Enzyme or catalyst: Glutathione-disulfide reductase., glutathione-disulfide reductase (NADPH) activity (EC 1.8.1.7)
Where:
  GSSG = glutathione disulfide(2-)
  GSH = glutathionate(1-)
  Glutathione-disulfide reductase. = any of Homologues of glutathione-disulfide reductase (LOC_OS02G56850.1), Homologues of glutathione-disulfide reductase (LOC_OS03G06740.1)
  Homologues of glutathione-disulfide reductase (LOC_OS02G56850.1) = any of MiLcomp143453_c0_seq1, MiLcomp140457_c0_seq1
  Homologues of glutathione-disulfide reductase (LOC_OS03G06740.1) = any of MiLcomp137142_c0_seq3, MiLcomp137142_c0_seq2, MiLcomp137142_c0_seq1
Follows, from another pathway: glutathione peroxidase (in Glutathione redox reactions I)
Leads on, in another pathway, to: glutathione peroxidase (in Glutathione redox reactions I)

Members (5): MiLcomp137142_c0_seq1, MiLcomp137142_c0_seq2, MiLcomp137142_c0_seq3, MiLcomp140457_c0_seq1, MiLcomp143453_c0_seq1